Cellular respiration > glycolysis > cytosolic glycolysis > phosphofructokinase activities > pyrophosphate-dependent phosphofructokinase
Gossypium hirsutum, MapMan bin assignment (PLAZA 5.0)

Identifier: 2.1.1.1.2
Parent bin: Cellular respiration > glycolysis > cytosolic glycolysis > phosphofructokinase activities

Genes assigned to this bin (8):
- Gohir.A11G153500
- Gohir.D02G101900
- Gohir.A10G010800
- Gohir.D10G010500
- Gohir.D06G157700
- Gohir.A02G087100
- Gohir.A06G151500
- Gohir.D11G160300
